L-threonine biosynthesis in Abiotrophia defectiva ATCC 49176

Class: Amino-acid biosynthesis. Proteins placed by automatic annotation (unreviewed entries).

Sub-pathway: L-threonine from L-aspartate
Step 1 of 5: aspartate kinase (EC 2.7.2.4). Genes: GCWU000182_001784 (W1Q1H9)
  L-aspartate + ATP = 4-phospho-L-aspartate + ADP [RHEA:23776]
Step 2 of 5: aspartate-semialdehyde dehydrogenase (EC 1.2.1.11). Genes: asd (GCWU000182_000187, W1Q6L5)
  L-aspartate 4-semialdehyde + phosphate + NADP(+) = 4-phospho-L-aspartate + NADPH + H(+) [RHEA:24284]
Step 3 of 5: homoserine dehydrogenase (EC 1.1.1.3). Genes: GCWU000182_001783 (W1Q1H6)
  L-homoserine + NADP(+) = L-aspartate 4-semialdehyde + NADPH + H(+) [RHEA:15761]
Step 4 of 5: homoserine kinase (EC 2.7.1.39). Genes: thrB (GCWU000182_001782, W1Q4L8)
  L-homoserine + ATP = O-phospho-L-homoserine + ADP + H(+) [RHEA:13985]
